Organism: Rattus norvegicus

Inferred computationally, by protein orthology, from the curated human pathway; names of forms and residue numbers follow that pathway's proteins.

Steps, following the curated links (steps without a link are placed after those that make their inputs):

Reaction 1: Phosphorylation of Cdc25C at Ser216 by CHEK2
Reaction: ATP + CDC25C → phospho-Cdc25c {O-phospho-L-serine at 216} + ADP
Location: nucleoplasm
Catalyst: p-S,3T-CHEK2 homologue Q9R019, protein serine/threonine kinase activity (EC 2.7.11.-)
Where:
  p-S,3T-CHEK2 homologue Q9R019: with O-phospho-L-threonine at 68, O-phospho-L-serine at 379, O-phospho-L-threonine at 383, O-phospho-L-threonine at 387
PMID: 10435585, 12766774
Follows, from another pathway: p-T68-CHEK2 autophosphorylates
Leads to: step 2

Reaction 2: p-S216-CDC25C translocates to the cytosol
Reaction: phospho-Cdc25c {O-phospho-L-serine at 216} [nucleoplasm] → phospho-Cdc25c {O-phospho-L-serine at 216} [cytosol]
PMID: 10330186
Follows, from another pathway: Phosphorylation of Cdc25C at Ser 216 by Chk1; p-T774-PKN1 phosphorylates CDC25C
Leads to: step 3

Reaction 3: Association of p-S216-CDC25C with 14-3-3 proteins
Reaction: phospho-Cdc25c {O-phospho-L-serine at 216} + 14-3-3 dimer → p-S216-CDC25C:14-3-3 protein complex
Location: cytosol
Where:
  14-3-3 dimer = any of YWHAH dimer, YWHAG dimer, SFN dimer, YWHAQ dimer, YWHAZ dimer, YWHAB dimer, YWHAE dimer
  YWHAH dimer = complex of 2 YWHAH
  YWHAG dimer = complex of 2 YWHAG
  SFN dimer = complex of 2 SFN
  YWHAQ dimer = complex of 2 YWHAQ
  YWHAZ dimer = complex of 2 YWHAZ
  YWHAB dimer = complex of 2 YWHAB
  YWHAE dimer = complex of 2 YWHAE
  p-S216-CDC25C:14-3-3 protein complex = complex of phospho-Cdc25c {O-phospho-L-serine at 216}, 14-3-3 dimer
PMID: 9278512, 9889122, 11313932, 10330186
Follows, from another pathway: p-T774-PKN1 phosphorylates CDC25C

Reaction 4: Wee1-mediated phosphorylation of Cyclin B1:phospho-Cdc2 complexes
Reaction: ATP + CCNB1:p-T14,T161-CDK1 → CCNB1:p-T14,Y15,T161-CDK1 + ADP
Location: nucleoplasm
Catalyst: WEE1, protein tyrosine kinase activity (EC 2.7.10.2)
Negative regulators: p-S-CCNA:p-T161-CDK1
Where:
  CCNB1:p-T14,T161-CDK1 = complex of p-T14,T161-CDK1 (Cdk1), CCNB1
  p-T14,T161-CDK1 (Cdk1): with O-phospho-L-threonine at 14, O-phospho-L-threonine at 161
  CCNB1:p-T14,Y15,T161-CDK1 = complex of p-T14,Y15,T161-CDK1 (Cdk1), CCNB1
  p-T14,Y15,T161-CDK1 (Cdk1): with O-phospho-L-threonine at 161, O-phospho-L-threonine at 14, O4'-phospho-L-tyrosine at 15
  p-S-CCNA:p-T161-CDK1 = any of p-S154-CCNA2:p-T161-CDK1, p-S183-CCNA1:p-T161-CDK1
  p-S154-CCNA2:p-T161-CDK1 = complex of p-T161-CDK1 (Cdk1), phospho-Ccna2
  p-T161-CDK1 (Cdk1): with O-phospho-L-threonine at 161
  phospho-Ccna2: with O-phospho-L-serine at 154
  p-S183-CCNA1:p-T161-CDK1 = complex of phospho-Ccna1, p-T161-CDK1 (Cdk1)
  phospho-Ccna1: with O-phospho-L-serine at 183
PMID: 8428596, 7743995, 1384126, 1836978, 21900495, 20347419
Follows, from another pathway: CAK phosphorylates CDK1 bound to CCNB1
Leads on, in another pathway, to: Dephosphorylation of nuclear Cyclin B1:phospho-Cdc2 (Thr 14, Tyr15) complexes by Cdc25 phosphatases; Translocation of Cyclin B1:phospho-Cdc2 to the cytoplasm

Members (14): Ccna1, Ccna2, Ccnb1, Cdc25c, Cdk1, Q9R019, Sfn, Wee1, Ywhab, Ywhae, Ywhag, Ywhah, Ywhaq, Ywhaz

These steps make up the pathway: Chk1/Chk2(Cds1) mediated inactivation of Cyclin B:Cdk1 complex
Reactome R-RNO-75035

Part of: G2/M DNA damage checkpoint